Organism: Ophiocordyceps polyrhachis-furcata BCC 54312. Proteins placed by automatic annotation (unreviewed entries).

Sub-pathway: 7,8-dihydroneopterin triphosphate from GTP
Step 1 of 1: GTP cyclohydrolase I (EC 3.5.4.16). Genes: L249_3738 (A0A367L4V6)
  GTP + H2O = 7,8-dihydroneopterin 3'-triphosphate + formate + H(+) [RHEA:17473]

Pathway: 7,8-dihydroneopterin triphosphate biosynthesis (cofactor biosynthesis) in Ophiocordyceps polyrhachis-furcata BCC 54312.
